N(7)-methylguanine-tRNA biosynthesis in Marinomonas rhizomae

Class: tRNA modification. Proteins placed by automatic annotation (unreviewed entries).

Member: tRNA (guanine(46)-N(7))-methyltransferase (EC 2.1.1.33). Genes: trmB (DFP80_107285, A0A366J8E7)
  guanosine(46) in tRNA + S-adenosyl-L-methionine = N(7)-methylguanosine(46) in tRNA + S-adenosyl-L-homocysteine [RHEA:42708]
